Vesicle trafficking > Golgi-ER retrograde trafficking > Coat protein I (COPI) coatomer machinery > coat protein complex
Brassica oleracea, MapMan bin assignment (PLAZA 5.0)

Identifier: 22.2.1.1
Parent bin: Vesicle trafficking > Golgi-ER retrograde trafficking > Coat protein I (COPI) coatomer machinery
Child terms with annotated genes: Vesicle trafficking > Golgi-ER retrograde trafficking > Coat protein I (COPI) coatomer machinery > coat protein complex > subunit alpha (5); Vesicle trafficking > Golgi-ER retrograde trafficking > Coat protein I (COPI) coatomer machinery > coat protein complex > subunit beta2 (6); Vesicle trafficking > Golgi-ER retrograde trafficking > Coat protein I (COPI) coatomer machinery > coat protein complex > subunit epsilon (3); Vesicle trafficking > Golgi-ER retrograde trafficking > Coat protein I (COPI) coatomer machinery > coat protein complex > cargo adaptor F-subcomplex (14)

Vesicle trafficking > Golgi-ER retrograde trafficking > Coat protein I (COPI) coatomer machinery > coat protein complex > subunit alpha (5):
BolC1t00067H, BolC3t20063H, BolC7t46716H, BolC8t51719H, BolC9t59507H

Vesicle trafficking > Golgi-ER retrograde trafficking > Coat protein I (COPI) coatomer machinery > coat protein complex > subunit beta2 (6):
BolC3t21386H, BolC6t36574H, BolC1t04799H, BolC3t17079H, BolC6t38052H, BolC6t35868H

Vesicle trafficking > Golgi-ER retrograde trafficking > Coat protein I (COPI) coatomer machinery > coat protein complex > subunit epsilon (3):
BolC4t27879H, BolC3t14655H, BolC5t31698H

Vesicle trafficking > Golgi-ER retrograde trafficking > Coat protein I (COPI) coatomer machinery > coat protein complex > cargo adaptor F-subcomplex (14):
- BolC3t12792H
- BolC1t00734H
- BolC9t59926H
- BolC3t20867H
- BolC1t00420H
- BolC7t41162H
- BolC2t06181H
- BolC9t54997H
- BolC3t16618H
- BolC3t21103H
- BolC1t05432H
- BolC5t34485H
- BolC7t46318H
- BolC9t56641H
